Organism: Zea mays M37W
Source: MaizeGDB_E2P2_M37W E2P2 pathway table (computationally predicted pathway/genome database)

Reactions in order:
1. H+ + L-citrulline + phosphate <=> L-ornithine + carbamoyl phosphate (EC 2.1.3.3)
   enzyme: ornithine carbamoyltransferase, encoded by Zm00032ab117670, Zm00032ab117680, Zm00032ab129590, Zm00032ab194700, Zm00032ab224080, Zm00032ab260540, Zm00032ab314910, Zm00032ab314930, Zm00032ab377430, Zm00032ab377450, Zm00032ab420440
2. carbamoyl phosphate + ADP <=> carbamate + ATP (EC 2.7.2)
   no enzyme is linked to this step in the database
3. carbamate + 2 H+ => CO2 + ammonium (EC 4.2.1.104; spontaneous)

Genes (11): Zm00032ab117670, Zm00032ab117680, Zm00032ab129590, Zm00032ab194700, Zm00032ab224080, Zm00032ab260540, Zm00032ab314910, Zm00032ab314930, Zm00032ab377430, Zm00032ab377450, Zm00032ab420440

Pathway name: L-citrulline degradation

Identifier: CITRULLINE-DEG-PWY
Pathway class: Other Amino Acid Degradation
Evidence in the reference record: computational

Summary (from the reference record of this pathway):
General background: The citrulline degradation pathway is widely distributed among prokaryotic organisms but occurs also in eukaryotic organisms, often associated with the degradation of arginine into citrulline (e.g. arginine degradation VI (arginase 2 pathway)). About the pathway: The enzymes of this pathway, as well as arginine deiminase, have also been found in Arabidopsis thaliana, and it was shown that Arabidopsis chloroplasts can metabolize arginine and citrulline all the way to CO2. However, since Arabidopsis rarely encounters exogenous citrulline, it is thought that in this organism the pathway may serve as a means for extracting nitrogen from endogenous sources [PMID 8278506]. Organisms that employ this pathway use the enzyme ornithine carbamoyltransferase to convert L-citrulline to L-ornithine and carbamoyl-phosphate. The latter is then broken into ammonia and CO2 in an ATP-forming reaction, catalyzed by the enzyme carbamate kinase. The ornithine carbamoyltransferase (OTC) has been identified from a T-DNA-tagged mutant of Arabidopsis and has been shown to be encoded by a gene that overlaps with another, unrelated gene (AUL1), one of the rare cases of gene convergence observed in Arabidopsis [PMID 10561504]. Ornithine carbamoyltransferase has also been cloned from other plant sources such as Pisum sativum [PMID 8914525] and Canavalia lineata [PMID 10987149] [PMID 11575720].
